EMBL GEMs Collimonas pratensis Ter91: Glycolysis / Gluconeogenesis
Organism: Collimonas pratensis Ter91
17 reactions and 23 genes.
The model file names no subsystems; reactions are grouped by the subsystem or pathway that their identifiers have in BiGG, VMH, KEGG or MetaCyc, so a group may be only a fragment of its pathway.

- Ethanol + NADP+ <-> Acetaldehyde + H+ + NADPH in the cytosol. Alcohol dehydrogenase (ethanol, NADP) (EC 1.1.1.1, 1.1.1.184, 1.1.1.2), encoded by WP_061938627.1 or WP_061942334.1.
- D-Glycerate 2-phosphate <-> H2O + Phosphoenolpyruvate in the cytosol. Enolase (EC 4.2.1.11), encoded by WP_061942415.1.
- ADP + H+ + Phosphoenolpyruvate -> ATP + Pyruvate in the cytosol. Pyruvate kinase (EC 2.7.1.40), encoded by WP_061939058.1 or WP_061943149.1 or WP_061943883.1.
- CoA + NAD+ + Pyruvate -> Acetyl-CoA + CO2 + NADH in the cytosol. Pyruvate dehydrogenase (EC 2.3.1.12), encoded by (WP_061940007.1 and WP_061943316.1 and WP_082793065.1) or (WP_061943316.1 and WP_082793063.1 and WP_082793065.1).
- ATP + H2O + Pyruvate -> AMP + 2 H+ + Phosphoenolpyruvate + Phosphate in the cytosol. Phosphoenolpyruvate synthase (EC 2.7.9.2), encoded by WP_082792946.1.
- D-Fructose 1,6-bisphosphate <-> Dihydroxyacetone phosphate + Glyceraldehyde 3-phosphate in the cytosol. Fructose-bisphosphate aldolase (EC 4.1.2.13), encoded by WP_061943880.1.
- Dihydroxyacetone phosphate <-> Glyceraldehyde 3-phosphate in the cytosol. Triose-phosphate isomerase (EC 5.3.1.1), encoded by WP_082792746.1.
- Glyceraldehyde 3-phosphate + NAD+ + Phosphate <-> 3-Phospho-D-glyceroyl phosphate + H+ + NADH in the cytosol. Glyceraldehyde-3-phosphate dehydrogenase (EC 1.2.1.59), encoded by WP_014007231.1.
- 3-Phospho-D-glycerate + ATP <-> 3-Phospho-D-glyceroyl phosphate + ADP in the cytosol. Phosphoglycerate kinase (EC 2.7.2.3), encoded by WP_061943886.1.
- D-Fructose 1,6-bisphosphate + H2O -> D-Fructose 6-phosphate + Phosphate in the cytosol. Fructose-bisphosphatase (EC 3.1.3.11), encoded by WP_061937993.1.
- D-Glucose 6-phosphate <-> D-Fructose 6-phosphate in the cytosol. Glucose-6-phosphate isomerase (EC 5.3.1.9), encoded by WP_061942015.1.
- ATP + D-Glucose -> ADP + D-Glucose 6-phosphate + H+ in the cytosol. Hexokinase (D-glucose:ATP) (EC 2.7.1.2), encoded by WP_061942024.1.
- GTP + Oxaloacetate -> CO2 + GDP + Phosphoenolpyruvate in the cytosol. PEPCK re (EC 4.1.1.32), encoded by WP_061945597.1.
- D-Glycerate 2-phosphate <-> 3-Phospho-D-glycerate in the cytosol. Phosphoglycerate mutase (EC 5.4.2.12), encoded by WP_061941119.1 or WP_061944532.1 or WP_061944796.1.
- Glycogen + Phosphate -> D-Glucose 1-phosphate in the cytosol. Glycogen phosphorylase, no gene assigned.
- ATP + D-Glucose 1-phosphate + H+ -> ADPglucose + Diphosphate in the cytosol. Glucose-1-phosphate adenylyltransferase (EC 2.7.7.27), encoded by WP_061942344.1.
- ADPglucose -> ADP + Glycogen + H+ in the cytosol. Glycogen synthase (ADPGlc) (EC 2.4.1.21), no gene assigned.